One subsystem of Brevinema_sp__NWS_MAG_00002__testmultiplegenomes_RAST_fbamodel_SEED_model (TheMEMOLab/SalmonMicrobialGenomeAtlas_SMGA), a genome-scale metabolic model of Brevinema sp.: 43 reactions and 18 genes.
The model file names no subsystems; reactions are grouped by the subsystem or pathway that their identifiers have in BiGG, VMH, KEGG or MetaCyc, so a group may be only a fragment of its pathway.

- ATP + AMP + H+ <-> 2 ADP in the cytosol_0. ATP:AMP phosphotransferase (EC 2.7.4.3), encoded by Brevinema_sp._NWS_MAG_00002__testmultiplegenomes.RAST.CDS.1048.
- H2O + XTP -> PPi + 2 H+ + XMP in the cytosol_0. XTP pyrophosphohydrolase (EC 3.6.1.-, 3.6.1.19, 3.6.1.66), encoded by Brevinema_sp._NWS_MAG_00002__testmultiplegenomes.RAST.CDS.1250.
- H2O + ATP + L-Glutamine + XMP -> PPi + AMP + L-Glutamate + 3 H+ + GMP in the cytosol_0. Xanthosine-5'-phosphate:L-glutamine amido-ligase (AMP-forming) (EC 6.3.5.2), encoded by Brevinema_sp._NWS_MAG_00002__testmultiplegenomes.RAST.CDS.211 or Brevinema_sp._NWS_MAG_00002__testmultiplegenomes.RAST.CDS.211.
- H2O + GMP -> Phosphate + Guanosine in the cytosol_0. Guanosine 5'-monophosphate phosphohydrolase (EC 3.1.3.5), encoded by Brevinema_sp._NWS_MAG_00002__testmultiplegenomes.RAST.CDS.766 or Brevinema_sp._NWS_MAG_00002__testmultiplegenomes.RAST.CDS.603.
- Phosphate + Guanosine <-> Guanine + Ribose 1-phosphate in the cytosol_0. guanosine phosphate alpha D ribosyltransferase (EC 2.4.2.1, 2.4.2.15), encoded by Brevinema_sp._NWS_MAG_00002__testmultiplegenomes.RAST.CDS.812.
- PRPP + Guanine -> PPi + H+ + GMP in the cytosol_0. GMP diphosphate 5 phospho alpha D ribosyltransferase (EC 2.4.2.22, 2.4.2.7, 2.4.2.8), encoded by Brevinema_sp._NWS_MAG_00002__testmultiplegenomes.RAST.CDS.241.
- ATP + H+ + GMP <-> ADP + GDP in the cytosol_0. ATP GMP phosphotransferase (EC 2.7.4.8), encoded by Brevinema_sp._NWS_MAG_00002__testmultiplegenomes.RAST.CDS.1034.
- Phosphate + Deoxyguanosine <-> Guanine + deoxyribose-1-phosphate in the cytosol_0. Deoxyguanosine:orthophosphate ribosyltransferase (EC 2.4.2.1, 2.4.2.4), encoded by Brevinema_sp._NWS_MAG_00002__testmultiplegenomes.RAST.CDS.812.
- Phosphate + Deoxyadenosine <-> Adenine + deoxyribose-1-phosphate in the cytosol_0. Deoxyadenosine:orthophosphate ribosyltransferase (EC 2.4.2.1), encoded by Brevinema_sp._NWS_MAG_00002__testmultiplegenomes.RAST.CDS.812.
- PRPP + Adenine -> PPi + AMP + H+ in the cytosol_0. AMP diphosphate phospho D ribosyltransferase (EC 2.4.2.7, 2.4.2.8), encoded by Brevinema_sp._NWS_MAG_00002__testmultiplegenomes.RAST.CDS.1107.
- Phosphate + Adenosine <-> Adenine + Ribose 1-phosphate in the cytosol_0. Adenosine phosphate alpha D ribosyltransferase (EC 2.4.2.1), encoded by Brevinema_sp._NWS_MAG_00002__testmultiplegenomes.RAST.CDS.812.
- Phosphate + Inosine <-> HYXN + Ribose 1-phosphate in the cytosol_0. inosine phosphate alpha D ribosyltransferase (EC 2.4.2.1, 2.4.2.15), encoded by Brevinema_sp._NWS_MAG_00002__testmultiplegenomes.RAST.CDS.812.
- PRPP + HYXN -> PPi + H+ + IMP in the cytosol_0. IMP diphosphate phospho D ribosyltransferase (EC 2.4.2.8), encoded by Brevinema_sp._NWS_MAG_00002__testmultiplegenomes.RAST.CDS.241.
- GTP + L-Aspartate + IMP -> Phosphate + GDP + 2 H+ + Adenylosuccinate in the cytosol_0. IMP:L-aspartate ligase (GDP-forming) (EC 6.3.4.4), encoded by Brevinema_sp._NWS_MAG_00002__testmultiplegenomes.RAST.CDS.129.
- Adenylosuccinate <-> AMP + Fumarate in the cytosol_0. N6 1 2 dicarboxyethylAMP AMP lyase fumarate forming (EC 4.3.2.2), encoded by Brevinema_sp._NWS_MAG_00002__testmultiplegenomes.RAST.CDS.114 or Brevinema_sp._NWS_MAG_00002__testmultiplegenomes.RAST.CDS.114.
- SAICAR <-> H+ + Fumarate + AICAR in the cytosol_0. 1 5 Phosphoribosyl 5 amino 4 N succinocarboxamide imidazole AMP lyase (EC 4.3.2.2), encoded by Brevinema_sp._NWS_MAG_00002__testmultiplegenomes.RAST.CDS.114.
- PPi + H+ + AICAR <-> PRPP + 5-Amino-4-imidazolecarboxyamide in the cytosol_0. 1 5 Phosphoribosyl 5 amino 4 imidazolecarboxamide pyrophosphate phosphoribosyltransferase (EC 2.4.2.7), encoded by Brevinema_sp._NWS_MAG_00002__testmultiplegenomes.RAST.CDS.1107.
- PRPP + XAN -> PPi + H+ + XMP in the cytosol_0. XMP:pyrophosphate phosphoribosyltransferase (EC 2.4.2.22, 2.4.2.8), encoded by Brevinema_sp._NWS_MAG_00002__testmultiplegenomes.RAST.CDS.1294.
- H2O + XMP -> Phosphate + Xanthosine in the cytosol_0. Xanthosine 5'-phosphate phosphohydrolase (EC 3.1.3.5), encoded by Brevinema_sp._NWS_MAG_00002__testmultiplegenomes.RAST.CDS.766 or Brevinema_sp._NWS_MAG_00002__testmultiplegenomes.RAST.CDS.603.
- Phosphate + Xanthosine <-> XAN + Ribose 1-phosphate in the cytosol_0. Xanthosine:orthophosphate ribosyltransferase (EC 2.4.2.-, 2.4.2.1), encoded by Brevinema_sp._NWS_MAG_00002__testmultiplegenomes.RAST.CDS.812.
- H2O + NAD + IMP <-> NADH + H+ + XMP in the cytosol_0. IMP:NAD+ oxidoreductase (EC 1.1.1.205), encoded by Brevinema_sp._NWS_MAG_00002__testmultiplegenomes.RAST.CDS.210.
- H2O + IMP -> Phosphate + Inosine in the cytosol_0. Inosine 5'-monophosphate phosphohydrolase (EC 3.1.3.5, 3.1.3.99), encoded by Brevinema_sp._NWS_MAG_00002__testmultiplegenomes.RAST.CDS.766 or Brevinema_sp._NWS_MAG_00002__testmultiplegenomes.RAST.CDS.603.
- Phosphate + Deoxyinosine <-> HYXN + deoxyribose-1-phosphate in the cytosol_0. Deoxyinosine:orthophosphate ribosyltransferase (EC 2.4.2.1, 2.4.2.4), encoded by Brevinema_sp._NWS_MAG_00002__testmultiplegenomes.RAST.CDS.812.
- H2O + ITP -> PPi + 2 H+ + IMP in the cytosol_0. Inosine 5'-triphosphate pyrophosphohydrolase (EC 3.6.1.-, 3.6.1.19, 3.6.1.8), encoded by Brevinema_sp._NWS_MAG_00002__testmultiplegenomes.RAST.CDS.1250.
- 5-Hydroxy-2-oxo-4-ureido-2,5-dihydro-1H-imidazole-5-carboxylate -> CO2 + (R)-Allantoin in the cytosol_0. rxn04457, encoded by unknown gene.
- H2O + AMP -> Phosphate + Adenosine in the cytosol_0. Adenosine 5'-monophosphate phosphohydrolase (EC 3.1.3.5), encoded by Brevinema_sp._NWS_MAG_00002__testmultiplegenomes.RAST.CDS.766 or Brevinema_sp._NWS_MAG_00002__testmultiplegenomes.RAST.CDS.603.
- Adenosine + ATP -> AMP + H+ + ADP in the cytosol_0. ATP:adenosine 5'-phosphotransferase (EC 2.7.1.20, 2.7.1.74), encoded by unknown gene.
- Pyruvate + GTP -> GDP + Phosphoenolpyruvate + H+ in the cytosol_0. GTP pyruvate 2 O phosphotransferase (EC 2.7.1.40), encoded by Brevinema_sp._NWS_MAG_00002__testmultiplegenomes.RAST.CDS.950.
- Pyruvate + dGTP <-> Phosphoenolpyruvate + H+ + dGDP in the cytosol_0. dGTP pyruvate 2 O phosphotransferase (EC 2.7.1.40), encoded by Brevinema_sp._NWS_MAG_00002__testmultiplegenomes.RAST.CDS.950.
- Pyruvate + dATP <-> Phosphoenolpyruvate + H+ + dADP in the cytosol_0. dATP pyruvate 2 O phosphotransferase (EC 2.7.1.40), encoded by Brevinema_sp._NWS_MAG_00002__testmultiplegenomes.RAST.CDS.950.
- ATP + H+ + dAMP <-> ADP + dADP in the cytosol_0. ATP dAMP phosphotransferase (EC 2.7.4.11, 2.7.4.3), encoded by Brevinema_sp._NWS_MAG_00002__testmultiplegenomes.RAST.CDS.1048.
- ATP + H+ + dGMP <-> ADP + dGDP in the cytosol_0. ATP:(d)GMP phosphotransferase (EC 2.7.4.12, 2.7.4.8), encoded by Brevinema_sp._NWS_MAG_00002__testmultiplegenomes.RAST.CDS.1034.
- ATP -> PPi + H+ + cAMP in the cytosol_0. ATP diphosphate lyase cyclizing 3 5 cyclic AMP forming (EC 4.6.1.1), encoded by Brevinema_sp._NWS_MAG_00002__testmultiplegenomes.RAST.CDS.1195.
- H2O + GTP -> Phosphate + GDP + H+ in the cytosol_0. GTP phosphohydrolase (vesicle-releasing) (EC 3.6.1.15, 3.6.1.5, 3.6.5.1), encoded by Brevinema_sp._NWS_MAG_00002__testmultiplegenomes.RAST.CDS.1002.
- H2O + GTP -> PPi + 2 H+ + GMP in the cytosol_0. GTP diphosphohydrolase diphosphate forming (EC 3.6.1.19, 3.6.1.8), encoded by Brevinema_sp._NWS_MAG_00002__testmultiplegenomes.RAST.CDS.1134.
- GDP + trdrd -> H2O + dGDP + trdox in the cytosol_0. 2 Deoxyguanosine 5 diphosphate oxidized thioredoxin 2 oxidoreductase (EC 1.17.4.1), encoded by Brevinema_sp._NWS_MAG_00002__testmultiplegenomes.RAST.CDS.667.
- H2O + ATP -> PPi + AMP + 2 H+ in the cytosol_0. ATP diphosphohydrolase diphosphate forming (EC 3.6.1.8), encoded by Brevinema_sp._NWS_MAG_00002__testmultiplegenomes.RAST.CDS.1134.
- H2O + dITP -> PPi + 2 H+ + dIMP in the cytosol_0. 2'-Deoxyinosine-5'-triphosphate pyrophosphohydrolase (EC 3.6.1.-, 3.6.1.19), encoded by Brevinema_sp._NWS_MAG_00002__testmultiplegenomes.RAST.CDS.1250.
- H2O + dGMP -> Phosphate + Deoxyguanosine in the cytosol_0. 2'-Deoxyguanosine 5'-monophosphate phosphohydrolase (EC 3.1.3.5), encoded by Brevinema_sp._NWS_MAG_00002__testmultiplegenomes.RAST.CDS.766 or Brevinema_sp._NWS_MAG_00002__testmultiplegenomes.RAST.CDS.603.
- Triphosphate + Deoxyguanosine -> H2O + dGTP in the cytosol_0. dGTP triphosphohydrolase (EC 3.1.5.1), encoded by unknown gene.
- H2O + dGTP -> PPi + 2 H+ + dGMP in the cytosol_0. 2 Deoxyguanosine 5 triphosphate diphosphohydrolase (EC 3.6.1.-, 3.6.1.19), encoded by Brevinema_sp._NWS_MAG_00002__testmultiplegenomes.RAST.CDS.1134.
- H2O + dAMP -> Phosphate + Deoxyadenosine in the cytosol_0. 2'-Deoxyadenosine 5'-monophosphate phosphohydrolase (EC 3.1.3.5), encoded by Brevinema_sp._NWS_MAG_00002__testmultiplegenomes.RAST.CDS.603 or Brevinema_sp._NWS_MAG_00002__testmultiplegenomes.RAST.CDS.766.
- Deoxyadenosine + ATP -> dAMP + ADP + H+ in the cytosol_0. ATP:deoxyadenosine 5'-phosphotransferase (EC 2.7.1.76), encoded by unknown gene.

Genes: Brevinema_sp._NWS_MAG_00002__testmultiplegenomes.RAST.CDS.1048, Brevinema_sp._NWS_MAG_00002__testmultiplegenomes.RAST.CDS.241, Brevinema_sp._NWS_MAG_00002__testmultiplegenomes.RAST.CDS.812, Brevinema_sp._NWS_MAG_00002__testmultiplegenomes.RAST.CDS.114, Brevinema_sp._NWS_MAG_00002__testmultiplegenomes.RAST.CDS.1107, Brevinema_sp._NWS_MAG_00002__testmultiplegenomes.RAST.CDS.1250, Brevinema_sp._NWS_MAG_00002__testmultiplegenomes.RAST.CDS.766, Brevinema_sp._NWS_MAG_00002__testmultiplegenomes.RAST.CDS.603, Brevinema_sp._NWS_MAG_00002__testmultiplegenomes.RAST.CDS.950, Brevinema_sp._NWS_MAG_00002__testmultiplegenomes.RAST.CDS.211, Brevinema_sp._NWS_MAG_00002__testmultiplegenomes.RAST.CDS.129, Brevinema_sp._NWS_MAG_00002__testmultiplegenomes.RAST.CDS.1034, Brevinema_sp._NWS_MAG_00002__testmultiplegenomes.RAST.CDS.1294, Brevinema_sp._NWS_MAG_00002__testmultiplegenomes.RAST.CDS.1195, Brevinema_sp._NWS_MAG_00002__testmultiplegenomes.RAST.CDS.210, Brevinema_sp._NWS_MAG_00002__testmultiplegenomes.RAST.CDS.1002, Brevinema_sp._NWS_MAG_00002__testmultiplegenomes.RAST.CDS.1134, Brevinema_sp._NWS_MAG_00002__testmultiplegenomes.RAST.CDS.667

Subsystem: Purine metabolism